L-proline degradation into L-glutamate in Faecalibacter macacae

Class: Amino-acid degradation. Proteins placed by automatic annotation (unreviewed entries).

Sub-pathway: L-glutamate from L-proline
Step 2 of 2: L-glutamate gamma-semialdehyde dehydrogenase (EC 1.2.1.88). Genes: pruA (EAH69_00450, A0A3L9MIJ0)
  L-glutamate 5-semialdehyde + NAD(+) + H2O = L-glutamate + NADH + 2 H(+) [RHEA:30235]
